Organism: Solanum tuberosum
Source: MapMan bin assignment (Mercator4 v7, UniTato)

Genes assigned to this bin (1):
- Soltu.DM.07G015680

MapMan bin: Protein biosynthesis > ribosome biogenesis > large ribosomal subunit (LSU) > LSU processome > pre-60S ribosomal subunit nuclear assembly > PES-BOP1-WDR12 (PeBoW) complex > component *(PES)
Identifier: 17.1.2.2.1.1.1
Parent bin: Protein biosynthesis > ribosome biogenesis > large ribosomal subunit (LSU) > LSU processome > pre-60S ribosomal subunit nuclear assembly > PES-BOP1-WDR12 (PeBoW) complex
